# Chromatin organisation > DNA methylation > RNA-directed DNA methylation (RdDM) pathway > de novo DNA methylase (DRM)

Organism: Dioscorea dumetorum
Source: MapMan bin assignment (PLAZA 5.0)

Genes assigned to this bin (3):
- DDU253G0017
- DDU500G0221
- DDU506G0291

Identifier: 12.5.1.11
Parent bin: Chromatin organisation > DNA methylation > RNA-directed DNA methylation (RdDM) pathway
